Pathway: C5-Branched dibasic acid metabolism - Saccharomyces paradoxus
KEGG pathway spao00660
Organism: Saccharomyces paradoxus (Eukaryotes > Fungi > Ascomycetes > Saccharomycetes)
Projected from a reference pathway through KEGG orthologs, so not all of it need apply to this organism.
Class: Metabolism > Carbohydrate metabolism

## Reactions
D-erythro-3-Methylmalate <=> 2-Oxobutanoate. 2-Oxobutanoate + CO2 + NADH + H+ <=> D-erythro-3-Methylmalate + NAD+ (R00994, EC 1.1.1.85). Catalysed by 3-isopropylmalate dehydrogenase: SPAR_C00450.
Pyruvate => (S)-2-Acetolactate. (S)-2-Acetolactate + CO2 <=> 2 Pyruvate (R00226, EC 2.2.1.6). Catalysed by acetolactate synthase I/II/III large subunit: SPAR_M02240; acetolactate synthase I/III small subunit: SPAR_C00520.

## Compounds on the reference map, across all species
Pyruvate; Acetyl-CoA; L-Glutamate; 2-Oxoglutarate; Acetate; Glyoxylate; Propanoyl-CoA; 2-Oxobutanoate; cis-Aconitate; Itaconate; Itaconyl-CoA; 4-Methylene-L-glutamate; (R)-Acetoin; (3S)-Citramalyl-CoA; 4-Methylene-L-glutamine; Mesaconate; 2-Methylmaleate; trans-Aconitate; (R)-2-Methylmalate; (S)-2-Methylmalate; 2-Hydroxyglutarate; Propanoyl phosphate; L-threo-3-Methylaspartate; (S)-2-Acetolactate; L-erythro-3-Methylmalyl-CoA; 2-Methylfumaryl-CoA; L-threo-3-Methylmalate; Methyloxaloacetate; D-threo-3-Methylmalate; D-erythro-3-Methylmalate; Parapyruvate; 4-Hydroxy-4-methylglutamate; 4-Methylene-2-oxoglutarate; 4-Methyl-L-glutamate; 2-Hydroxyparaconate

## Related pathways
Glycolysis / Gluconeogenesis; Citrate cycle (TCA cycle); Alanine, aspartate and glutamate metabolism; Valine, leucine and isoleucine biosynthesis; Pyruvate metabolism; Propanoate metabolism; Nicotinate and nicotinamide metabolism
